Organism: Aliigemmobacter aestuarii. Proteins placed by automatic annotation (unreviewed entries).

Member: apolipoprotein N-acyltransferase (EC 2.3.1.269). Genes: lnt (E7811_03700, A0A4S3MUI9)
  N-terminal S-1,2-diacyl-sn-glyceryl-L-cysteinyl-[lipoprotein] + a glycerophospholipid = N-acyl-S-1,2-diacyl-sn-glyceryl-L-cysteinyl-[lipoprotein] + a 2-acyl-sn-glycero-3-phospholipid + H(+) [RHEA:48228]

Pathway: lipoprotein biosynthesis (N-acyl transfer) (protein modification) in Aliigemmobacter aestuarii.
